Organism: Flavobacterium fluviale. Proteins placed by automatic annotation (unreviewed entries).

Sub-pathway: GDP-L-fucose from GDP-alpha-D-mannose
Step 2 of 2: GDP-L-fucose synthase (EC 1.1.1.271). Genes: fcl (HYN86_01630, A0A344LN79), fcl (HYN86_18765, A0A344LX78)
  GDP-beta-L-fucose + NADP(+) = GDP-4-dehydro-alpha-D-rhamnose + NADPH + H(+) [RHEA:18885]

Pathway: GDP-L-fucose biosynthesis via de novo pathway (nucleotide-sugar biosynthesis) in Flavobacterium fluviale.
